L-tryptophan biosynthesis in Fonsecaea nubica

Class: Amino-acid biosynthesis. Proteins placed by automatic annotation (unreviewed entries).

Sub-pathway: L-tryptophan from chorismate
Step 4 of 5: indole-3-glycerol-phosphate synthase (EC 4.1.1.48); phosphoribosylanthranilate isomerase (EC 5.3.1.24); anthranilate synthase (EC 4.1.3.27). Genes: AYO20_04203 (A0A178D4G1)
  1-(2-carboxyphenylamino)-1-deoxy-D-ribulose 5-phosphate + H(+) = (1S,2R)-1-C-(indol-3-yl)glycerol 3-phosphate + CO2 + H2O [RHEA:23476]
  N-(5-phospho-beta-D-ribosyl)anthranilate = 1-(2-carboxyphenylamino)-1-deoxy-D-ribulose 5-phosphate [RHEA:21540]
  chorismate + L-glutamine = anthranilate + pyruvate + L-glutamate + H(+) [RHEA:21732]
Step 5 of 5: tryptophan synthase (EC 4.2.1.20). Genes: AYO20_00567 (A0A178DEN9)
  (1S,2R)-1-C-(indol-3-yl)glycerol 3-phosphate + L-serine = D-glyceraldehyde 3-phosphate + L-tryptophan + H2O [RHEA:10532]

Not placed at a step:
Other members. Genes: AYO20_10408 (A0A178C9H8)
